Pathway: Peptidoglycan biosynthesis - Cellulosimicrobium protaetiae
KEGG pathway cprt00550
Organism: Cellulosimicrobium protaetiae (Prokaryotes > Bacteria > Actinomycetota > Cellulosimicrobium)
Projected from a reference pathway through KEGG orthologs, so not all of it need apply to this organism.
Class: Metabolism > Glycan biosynthesis and metabolism

Reactions
* UDP-N-acetyl-alpha-D-glucosamine => UDP-N-acetyl-3-(1-carboxyvinyl)-D-glucosamine. Phosphoenolpyruvate + UDP-N-acetyl-alpha-D-glucosamine <=> UDP-N-acetyl-3-(1-carboxyvinyl)-D-glucosamine + Orthophosphate (R00660, EC 2.5.1.7). Catalysed by UDP-N-acetylglucosamine 1-carboxyvinyltransferase: FIC82_016405, murA (FIC82_009120).
* UDP-N-acetyl-3-(1-carboxyvinyl)-D-glucosamine => UDP-N-acetylmuramate. UDP-N-acetylmuramate + NAD+ <=> UDP-N-acetyl-3-(1-carboxyvinyl)-D-glucosamine + NADH + H+ (R03191, EC 1.3.1.98). Catalysed by UDP-N-acetylmuramate dehydrogenase: FIC82_016920.
* UDP-N-acetylmuramate => UDP-N-acetylmuramoyl-L-alanine. ATP + UDP-N-acetylmuramate + L-Alanine <=> ADP + Orthophosphate + UDP-N-acetylmuramoyl-L-alanine (R03193, EC 6.3.2.8). Catalysed by UDP-N-acetylmuramate--alanine ligase: murC (FIC82_013350).
* UDP-N-acetylmuramoyl-L-alanine => UDP-N-acetylmuramoyl-L-alanyl-D-glutamate. ATP + UDP-N-acetylmuramoyl-L-alanine + D-Glutamate <=> ADP + Orthophosphate + UDP-N-acetylmuramoyl-L-alanyl-D-glutamate (R02783, EC 6.3.2.9). Catalysed by UDP-N-acetylmuramoylalanine--D-glutamate ligase: FIC82_013365.
* UDP-N-acetylmuramoyl-L-alanyl-gamma-D-glutamyl-L-lysine + D-Alanyl-D-alanine => UDPMurNAc(oyl-L-Ala-D-gamma-Glu-L-Lys-D-Ala-D-Ala). ATP + UDP-N-acetylmuramoyl-L-alanyl-gamma-D-glutamyl-L-lysine + D-Alanyl-D-alanine <=> ADP + Orthophosphate + UDPMurNAc(oyl-L-Ala-D-gamma-Glu-L-Lys-D-Ala-D-Ala) (R04573, EC 6.3.2.10). Catalysed by UDP-N-acetylmuramoyl-tripeptide--D-alanyl-D-alanine ligase: FIC82_013375.
* UDPMurNAc(oyl-L-Ala-D-gamma-Glu-L-Lys-D-Ala-D-Ala) + di-trans,poly-cis-Undecaprenyl phosphate => MurAc(oyl-L-Ala-D-gamma-Glu-L-Lys-D-Ala-D-Ala)-diphospho-undecaprenol. UDPMurNAc(oyl-L-Ala-D-gamma-Glu-L-Lys-D-Ala-D-Ala) + di-trans,poly-cis-Undecaprenyl phosphate <=> UMP + MurAc(oyl-L-Ala-D-gamma-Glu-L-Lys-D-Ala-D-Ala)-diphospho-undecaprenol (R05629, EC 2.7.8.13). Catalysed by phospho-N-acetylmuramoyl-pentapeptide-transferase: FIC82_013370.
* MurAc(oyl-L-Ala-D-gamma-Glu-L-Lys-D-Ala-D-Ala)-diphospho-undecaprenol => Undecaprenyl-diphospho-N-acetylmuramoyl-(N-acetylglucosamine)-L-alanyl-gamma-D-glutamyl-L-lysyl-D-alanyl-D-alanine. MurAc(oyl-L-Ala-D-gamma-Glu-L-Lys-D-Ala-D-Ala)-diphospho-undecaprenol + UDP-N-acetyl-alpha-D-glucosamine <=> Undecaprenyl-diphospho-N-acetylmuramoyl-(N-acetylglucosamine)-L-alanyl-gamma-D-glutamyl-L-lysyl-D-alanyl-D-alanine + UDP (R05662, EC 2.4.1.227). Catalysed by UDP-N-acetylglucosamine--N-acetylmuramyl-(pentapeptide) pyrophosphoryl-undecaprenol N-acetylglucosamine transferase: murG (FIC82_013355).
* UDP-N-acetylmuramoyl-L-alanyl-D-glutamate => UDP-N-acetylmuramoyl-L-alanyl-gamma-D-glutamyl-meso-2,6-diaminopimelate. ATP + UDP-N-acetylmuramoyl-L-alanyl-D-glutamate + meso-2,6-Diaminoheptanedioate <=> ADP + Orthophosphate + UDP-N-acetylmuramoyl-L-alanyl-gamma-D-glutamyl-meso-2,6-diaminopimelate (R02788, EC 6.3.2.13). Catalysed by UDP-N-acetylmuramoyl-L-alanyl-D-glutamate--2,6-diaminopimelate ligase: FIC82_013380.
* UDP-N-acetylmuramoyl-L-alanyl-gamma-D-glutamyl-meso-2,6-diaminopimelate + D-Alanyl-D-alanine => UDP-N-acetylmuramoyl-L-alanyl-D-glutamyl-6-carboxy-L-lysyl-D-alanyl-D-alanine. ATP + UDP-N-acetylmuramoyl-L-alanyl-gamma-D-glutamyl-meso-2,6-diaminopimelate + D-Alanyl-D-alanine <=> ADP + Orthophosphate + UDP-N-acetylmuramoyl-L-alanyl-D-glutamyl-6-carboxy-L-lysyl-D-alanyl-D-alanine (R04617, EC 6.3.2.10). Catalysed by UDP-N-acetylmuramoyl-tripeptide--D-alanyl-D-alanine ligase: FIC82_013375.
* UDP-N-acetylmuramoyl-L-alanyl-D-glutamyl-6-carboxy-L-lysyl-D-alanyl-D-alanine + di-trans,poly-cis-Undecaprenyl phosphate => Undecaprenyl-diphospho-N-acetylmuramoyl-L-alanyl-D-glutamyl-meso-2,6-diaminopimeloyl-D-alanyl-D-alanine. UDP-N-acetylmuramoyl-L-alanyl-D-glutamyl-6-carboxy-L-lysyl-D-alanyl-D-alanine + di-trans,poly-cis-Undecaprenyl phosphate <=> UMP + Undecaprenyl-diphospho-N-acetylmuramoyl-L-alanyl-D-glutamyl-meso-2,6-diaminopimeloyl-D-alanyl-D-alanine (R05630, EC 2.7.8.13). Catalysed by phospho-N-acetylmuramoyl-pentapeptide-transferase: FIC82_013370.
* Undecaprenyl-diphospho-N-acetylmuramoyl-L-alanyl-D-glutamyl-meso-2,6-diaminopimeloyl-D-alanyl-D-alanine => Undecaprenyl-diphospho-N-acetylmuramoyl-(N-acetylglucosamine)-L-alanyl-D-glutamyl-meso-2,6-diaminopimeloyl-D-alanyl-D-alanine. Undecaprenyl-diphospho-N-acetylmuramoyl-L-alanyl-D-glutamyl-meso-2,6-diaminopimeloyl-D-alanyl-D-alanine + UDP-N-acetyl-alpha-D-glucosamine <=> Undecaprenyl-diphospho-N-acetylmuramoyl-(N-acetylglucosamine)-L-alanyl-D-glutamyl-meso-2,6-diaminopimeloyl-D-alanyl-D-alanine + UDP (R05032, EC 2.4.1.227). Catalysed by UDP-N-acetylglucosamine--N-acetylmuramyl-(pentapeptide) pyrophosphoryl-undecaprenol N-acetylglucosamine transferase: murG.
* UDP-N-acetyl-3-(1-carboxyvinyl)-D-glucosamine => UDP-N-acetylmuramate. UDP-N-acetylmuramate + NADP+ <=> UDP-N-acetyl-3-(1-carboxyvinyl)-D-glucosamine + NADPH + H+ (R03192, EC 1.3.1.98). Catalysed by UDP-N-acetylmuramate dehydrogenase: FIC82_016920.
* D-Alanine <=> D-Alanyl-D-alanine. ATP + 2 D-Alanine <=> ADP + Orthophosphate + D-Alanyl-D-alanine (R01150, EC 6.3.2.4). Catalysed by D-alanine-D-alanine ligase: FIC82_002225, FIC82_009175.
* trans,trans-Farnesyl diphosphate => di-trans,poly-cis-Undecaprenyl diphosphate. trans,trans-Farnesyl diphosphate + 8 Isopentenyl diphosphate <=> di-trans,poly-cis-Undecaprenyl diphosphate + 8 Diphosphate (R06447, EC 2.5.1.31). Catalysed by undecaprenyl diphosphate synthase: FIC82_009795.
* di-trans,poly-cis-Undecaprenyl diphosphate => di-trans,poly-cis-Undecaprenyl phosphate. di-trans,poly-cis-Undecaprenyl diphosphate + H2O <=> di-trans,poly-cis-Undecaprenyl phosphate + Orthophosphate (R05627, EC 3.6.1.27). Catalysed by undecaprenyl-diphosphatase: FIC82_011040.

Other genes on the map
* FIC82_013385: penicillin-binding protein 2 [K03587; EC 3.4.16.4]
* FIC82_002060: penicillin-binding protein 2 [K05364]
* dacB (FIC82_005835): D-alanyl-D-alanine carboxypeptidase/D-alanyl-D-alanine-endopeptidase [K07259; EC 3.4.16.4, 3.4.21.-]
